Biotin biosynthesis in Leptospira alexanderi serovar Manhao 3 str. L 60

Class: Cofactor biosynthesis. Proteins placed by automatic annotation (unreviewed entries).

Sub-pathway: 7,8-diaminononanoate from 8-amino-7-oxononanoate (SAM route)
Step 1 of 1: adenosylmethionine--8-amino-7-oxononanoate transaminase (EC 2.6.1.62). Genes: bioA (LEP1GSC062_3687, V6I878)
  (8S)-8-amino-7-oxononanoate + S-adenosyl-L-methionine = S-adenosyl-4-methylsulfanyl-2-oxobutanoate + (7R,8S)-7,8-diammoniononanoate [RHEA:16861]

Sub-pathway: biotin from 7,8-diaminononanoate
Step 1 of 2: dethiobiotin synthase (EC 6.3.3.3). Genes: bioD (LEP1GSC062_3686, V6HZW3)
  (7R,8S)-7,8-diammoniononanoate + CO2 + ATP = (4R,5S)-dethiobiotin + ADP + phosphate + 3 H(+) [RHEA:15805]
  (7R,8S)-8-amino-7-(carboxyamino)nonanoate + ATP = (4R,5S)-dethiobiotin + ADP + phosphate + H(+) [RHEA:63684]
Step 2 of 2: biotin synthase (EC 2.8.1.6). Genes: bioB (LEP1GSC062_3689, V6I894)
  (4R,5S)-dethiobiotin + (sulfur carrier)-SH + 2 reduced [2Fe-2S]-[ferredoxin] + 2 S-adenosyl-L-methionine = (sulfur carrier)-H + biotin + 2 5'-deoxyadenosine + 2 L-methionine + 2 oxidized [2Fe-2S]-[ferredoxin] [RHEA:22060]
